Organism: Ostreococcus lucimarinus
Source: MapMan bin assignment (Mercator4 X4, Ensembl Plants 39)

Genes assigned to this bin (1):
- OSTLU_43686 (hypothetical protein)

MapMan bin: Nucleotide metabolism > purines > ribonucleotide (RN) anabolism > N-succinyl 5-aminoimidazole-4-carboxamide RN synthase
Identifier: 6.1.1.7
Parent bin: Nucleotide metabolism > purines > ribonucleotide (RN) anabolism
